Organism: Pantoea wallisii. Proteins placed by automatic annotation (unreviewed entries).

Sub-pathway: (S)-tetrahydrodipicolinate from L-aspartate
Step 1 of 4: aspartate kinase (EC 2.7.2.4). Genes: HA48_00060 (A0A1X1DEN6)
  L-aspartate + ATP = 4-phospho-L-aspartate + ADP [RHEA:23776]
Step 1 of 4: aspartate kinase (EC 2.7.2.4); homoserine dehydrogenase (EC 1.1.1.3). Genes: HA48_10450 (A0A1X1D9V0)
  L-aspartate + ATP = 4-phospho-L-aspartate + ADP [RHEA:23776]
  L-homoserine + NAD(+) = L-aspartate 4-semialdehyde + NADH + H(+) [RHEA:15757]
  L-homoserine + NADP(+) = L-aspartate 4-semialdehyde + NADPH + H(+) [RHEA:15761]
Step 2 of 4: aspartate-semialdehyde dehydrogenase (EC 1.2.1.11). Genes: asd (HA48_00080, A0A1X1DEX7)
  L-aspartate 4-semialdehyde + phosphate + NADP(+) = 4-phospho-L-aspartate + NADPH + H(+) [RHEA:24284]
Step 3 of 4: 4-hydroxy-tetrahydrodipicolinate synthase (EC 4.3.3.7). Genes: dapA (HA48_17450, A0A1X1D213)
  L-aspartate 4-semialdehyde + pyruvate = (2S,4S)-4-hydroxy-2,3,4,5-tetrahydrodipicolinate + H2O + H(+) [RHEA:34171]

Sub-pathway: LL-2,6-diaminopimelate from (S)-tetrahydrodipicolinate (succinylase route)
Step 1 of 3: 2,3,4,5-tetrahydropyridine-2,6-dicarboxylate N-succinyltransferase (EC 2.3.1.117). Genes: dapD (HA48_11140, A0A1X1D9A6)
  (S)-2,3,4,5-tetrahydrodipicolinate + succinyl-CoA + H2O = (S)-2-succinylamino-6-oxoheptanedioate + CoA [RHEA:17325]
Step 2 of 3: succinyldiaminopimelate transaminase (EC 2.6.1.17); acetylornithine transaminase (EC 2.6.1.11). Genes: argD (HA48_17300, A0A1X1D2M7), argD (HA48_06160, A0A1X1DBK1)
  N-succinyl-(2S,6S)-2,6-diaminopimelate + 2-oxoglutarate = (S)-2-succinylamino-6-oxoheptanedioate + L-glutamate [RHEA:11960]
  N(2)-acetyl-L-ornithine + 2-oxoglutarate = N-acetyl-L-glutamate 5-semialdehyde + L-glutamate [RHEA:18049]
Step 3 of 3: succinyl-diaminopimelate desuccinylase (EC 3.5.1.18). Genes: dapE (HA48_04835, A0A1X1DCF4)
  N-succinyl-(2S,6S)-2,6-diaminopimelate + H2O = (2S,6S)-2,6-diaminopimelate + succinate [RHEA:22608]

Sub-pathway: DL-2,6-diaminopimelate from LL-2,6-diaminopimelate
Step 1 of 1: diaminopimelate epimerase (EC 5.1.1.7). Genes: dapF (HA48_12535, A0A1X1D886)
  (2S,6S)-2,6-diaminopimelate = meso-2,6-diaminopimelate [RHEA:15393]

Sub-pathway: L-lysine from DL-2,6-diaminopimelate
Step 1 of 1: diaminopimelate decarboxylase (EC 4.1.1.20). Genes: lysA (HA48_20080, A0A1X1CWJ4)
  meso-2,6-diaminopimelate + H(+) = L-lysine + CO2 [RHEA:15101]

Pathway: L-lysine biosynthesis via DAP pathway (amino-acid biosynthesis) in Pantoea wallisii.
